Organism: Daucus carota
Source: MapMan bin assignment (PLAZA 5.0)

Genes assigned to this bin (7):
DCAR_000759, DCAR_024345, DCAR_016192, DCAR_004463, DCAR_013688, DCAR_028720, DCAR_023077

MapMan bin: Protein modification > phosphorylation > CK protein kinase superfamily > protein kinase (MLK)
Identifier: 18.4.4.2
Parent bin: Protein modification > phosphorylation > CK protein kinase superfamily
